Carbohydrate-active enzymes of one genome, by CAZy family (locus or protein name [GenBank protein]).
Glycoside Hydrolases (GH) in 31 proteins; GlycosylTransferases (GT) in 43 proteins; Polysaccharide Lyases (PL) in 3 proteins; Carbohydrate Esterases (CE) in 3 proteins; Carbohydrate-Binding Modules (CBM) in 8 proteins

GH3
  ACTWJ5_09325 (NagZ) [XZQ68196.1]
  ACTWJ5_08205 (BglX) [XZQ67987.1]
GH5
  ACTWJ5_24585 [XZQ65047.1]
GH13
  ACTWJ5_12115 (TreY) [XZQ68721.1]
  ACTWJ5_12060 [XZQ68710.1]
  ACTWJ5_12065 (TreS) [XZQ68711.1]
GH15
  ACTWJ5_15585 [XZQ69372.1]
GH17
  ACTWJ5_23455 [XZQ64836.1]
GH17+GT2
  ACTWJ5_24495 [XZQ65029.1]
GH19
  ACTWJ5_26605 [XZQ65435.1]
  ACTWJ5_03455 [XZQ67098.1]
GH23
  ACTWJ5_25295 (MltF) [XZQ65187.1]
  ACTWJ5_09245 [XZQ68180.1]
  ACTWJ5_09790 [XZQ68287.1]
  ACTWJ5_19025 [XZQ63994.1]
GH23+CBM50+CBM50+CBM50
  ACTWJ5_21105 [XZQ64396.1]
GH50
  ACTWJ5_07115 [XZQ67785.1]
GH73
  ACTWJ5_07995 (FlgJ) [XZQ67948.1]
GH77
  ACTWJ5_12120 (MalQ) [XZQ68722.1]
GH103
  ACTWJ5_09920 [XZQ68313.1]
  ACTWJ5_04290 (MltB) [XZQ67250.1]
  ACTWJ5_04350 [XZQ69517.1]
  ACTWJ5_05890 (MltB) [XZQ67553.1]
GH144
  ACTWJ5_10225 [XZQ68370.1]
GH186
  ACTWJ5_29740 [XZQ66030.1]
GT2
  ACTWJ5_29735 (MdoH) [XZQ66029.1]
  ACTWJ5_08460 [XZQ68037.1]
  ACTWJ5_07520 [XZQ67863.1]
  ACTWJ5_02460 [XZQ66909.1]
  ACTWJ5_30195 [XZQ66114.1]
  ACTWJ5_09045 (PgaC) [XZQ68142.1]
  ACTWJ5_11885 [XZQ68676.1]
  ACTWJ5_08470 [XZQ68039.1]
  ACTWJ5_25820 (Alg8) [XZQ65286.1]
  ACTWJ5_05430 (ArnC) [XZQ67464.1]
  ACTWJ5_29350 [XZQ65954.1]
GT2+GT2
  ACTWJ5_08045 [XZQ67958.1]
  ACTWJ5_30230 [XZQ66121.1]
GT4
  ACTWJ5_29390 [XZQ65962.1]
  ACTWJ5_24590 [XZQ65048.1]
  ACTWJ5_29360 [XZQ65956.1]
  ACTWJ5_08440 [XZQ68033.1]
  ACTWJ5_24840 [XZQ65097.1]
  ACTWJ5_23225 [XZQ64792.1]
  ACTWJ5_24595 [XZQ65049.1]
  ACTWJ5_26090 [XZQ65338.1]
  ACTWJ5_08465 [XZQ68038.1]
GT5
  ACTWJ5_12130 (GlgA) [XZQ68724.1]
GT9
  ACTWJ5_29400 (WaaF) [XZQ65964.1]
  ACTWJ5_29395 (WaaC) [XZQ65963.1]
GT19
  ACTWJ5_24380 (LpxB) [XZQ65006.1]
GT20
  ACTWJ5_15590 [XZQ69373.1]
GT28
  ACTWJ5_06065 (MurG) [XZQ67585.1]
GT30
  ACTWJ5_29280 (WaaA) [XZQ65941.1]
GT35
  ACTWJ5_12035 [XZQ68705.1]
GT51
  ACTWJ5_27365 (MrcB) [XZQ65578.1]
  ACTWJ5_02425 (MtgA) [XZQ66903.1]
  ACTWJ5_29555 [XZQ65994.1]
GT83
  ACTWJ5_05415 (ArnT) [XZQ67462.1]
GT84+GH189+GH94
  ACTWJ5_10175 [XZQ68360.1]
GT104
  ACTWJ5_22070 (EarP) [XZQ64573.1]
GT119
  ACTWJ5_04285 (RodA) [XZQ69515.1]
  ACTWJ5_06060 (FtsW) [XZQ67584.1]
GT121
  ACTWJ5_29345 [XZQ65953.1]
GTnc
  ACTWJ5_01255 [XZQ66680.1]
  ACTWJ5_01260 [XZQ66681.1]
  ACTWJ5_29355 [XZQ65955.1]
PL5
  ACTWJ5_25850 [XZQ69648.1]
PL7
  ACTWJ5_09915 [XZQ68312.1]
  ACTWJ5_11440 [XZQ68592.1]
CE4
  ACTWJ5_11220 (PuuE) [XZQ68550.1]
CE4+GH153
  ACTWJ5_09040 (PgaB) [XZQ68141.1]
CE11
  ACTWJ5_06095 (LpxC) [XZQ67591.1]
CBM48+GH13
  ACTWJ5_12070 (GlgB) [XZQ68712.1]
  ACTWJ5_12125 (TreZ) [XZQ68723.1]
  ACTWJ5_12105 (GlgX) [XZQ68719.1]
CBM50
  ACTWJ5_02295 (LysM) [XZQ66877.1]
  ACTWJ5_00180 [XZQ66478.1]
  ACTWJ5_29105 (AmiB) [XZQ65907.1]
  ACTWJ5_24280 [XZQ69638.1]

Name of this entry: Pseudomonas sp. A6.